L-methionine biosynthesis via de novo pathway in Hanseniaspora osmophila

Class: Amino-acid biosynthesis. Proteins placed by automatic annotation (unreviewed entries).

Sub-pathway: L-homoserine from L-aspartate
Step 2 of 3: aspartate-semialdehyde dehydrogenase (EC 1.2.1.11). Genes: AWRI3579_g315 (A0A1E5RVD6)
  L-aspartate 4-semialdehyde + phosphate + NADP(+) = 4-phospho-L-aspartate + NADPH + H(+) [RHEA:24284]
Step 3 of 3: homoserine dehydrogenase (EC 1.1.1.3). Genes: AWRI3579_g1156 (A0A1E5RGI8)
  L-homoserine + NADP(+) = L-aspartate 4-semialdehyde + NADPH + H(+) [RHEA:15761]

Not placed at a step:
Other members. Genes: AWRI3579_g2978 (A0A1E5RAL2)
